# D-Allulose Degradation (SMP0344460)

Organism: Hafnia alvei ATCC 51873
Category: Metabolite Pathway / Metabolic
Propagated by homology from SMP0000845

## Description
D-allose can be used as source of carbon for E.coli. D-allose is imported into E.coli by D-allose ABC transporter without phosphorylation. Allose-6-phosphate isomerase and allulose-6-phosphate 3-epimerase catalyze the remaining reactions resulting in D-allulose 6 phosphate and Beta-D-fructofuranose 6-phosphate respectively. Once Beta D fructofuranose 6-phosphate is synthesized, it can be used in the glycolysis and pyruvatedehydrogenase pathway.

## Compounds and other labels in the diagram
Adenosine diphosphate; Adenosine triphosphate; aldehydo-D-allose 6-phosphate; D-allopyranose; D-allulose 6-phosphate; Hydrogen Ion; Phosphate; Protein; Water; β-D-fructofuranose 6-phosphate